Organism: Eragrostis curvula

Inferred computationally, by protein orthology, from the curated rice pathway; names of forms and residue numbers follow that pathway's proteins.

Steps (the source gives no order; links and order are inferred where one step's product is used by another):

Reaction 1: Nuclear uptake of JAZ
Inputs: JAZ [cytosol]
Outputs: JAZ [nucleoplasm]
Where:
  JAZ = any of Homologues of JAZ (Os03g0180900), EJB05_06161, EJB05_05151, Homologues of JAZ (Os03g0734900), Homologues of JAZ (Os04g0395800), EJB05_39960, EJB05_11277, EJB05_48974, EJB05_42960, EJB05_43185
  Homologues of JAZ (Os03g0180900) = any of EJB05_07813, EJB05_30944
  Homologues of JAZ (Os03g0734900) = any of EJB05_04674, EJB05_04693
  Homologues of JAZ (Os04g0395800) = any of EJB05_38247, EJB05_38297
Next: step 2, step 7

Reaction 2: JAZ binds MYC like
Inputs: JAZ + MYC like
Outputs: JAZ/MYC complex
Takes place in: nucleoplasm
Where:
  MYC like = any of EJB05_32797, EJB05_17271, EJB05_23253
  JAZ/MYC complex = complex of JAZ, MYC like
Next: step 3

Reaction 3: JAZ/MYC binds NINJA
Inputs: JAZ/MYC complex + NINJA
Outputs: JAZ/MYC/NINJA complex
Takes place in: nucleoplasm
Where:
  NINJA = any of EJB05_06089, Homologues of NINJA (Os05g0558800), EJB05_11418
  Homologues of NINJA (Os05g0558800) = any of EJB05_36551, EJB05_54010
  JAZ/MYC/NINJA complex = complex of JAZ/MYC complex, NINJA
Next: step 4

Reaction 4: JAZ/MYC/NINJA binds TPL
Inputs: JAZ/MYC/NINJA complex + TPL
Outputs: JAZ/MYC/NINJA/TPL complex
Takes place in: nucleoplasm
Where:
  TPL = any of EJB05_32112, EJB05_09361
  JAZ/MYC/NINJA/TPL complex = complex of JAZ/MYC/NINJA complex, TPL
Next: step 5

Reaction 5: JAZ/MYC/NINJA/TPL binds HDA19
Inputs: JAZ/MYC/NINJA/TPL complex + HDA19 like
Outputs: JAZ/MYC/NINJA/TPL - HDA19
Takes place in: nucleoplasm
Where:
  HDA19 like = any of EJB05_24801, Homologues of HDA19 (OS06G0583400), Homologues of HDA19 (Os08g0344100)
  Homologues of HDA19 (OS06G0583400) = any of EJB05_58123, EJB05_41387
  Homologues of HDA19 (Os08g0344100) = any of EJB05_49737, EJB05_50555
  JAZ/MYC/NINJA/TPL - HDA19 = complex of JAZ/MYC/NINJA/TPL complex, HDA19 like
Next: step 6

Reaction 6: MYC induced transcription of JA induced genes
Inputs: MYC like
Outputs: MYC induced transcription
Takes place in: nucleoplasm
Inhibitors (-): JAZ/MYC/NINJA/TPL - HDA19

Reaction 7: SLR1 (Os03g0707600) [cytosol] Transcription repression by SLR1 [nucleoplasm]
Inputs: Homologues of SLR1 (Os03g0707600) [cytosol]
Outputs: Transcription repression by SLR1 [nucleoplasm]
Inhibitors (-): JAZ [nucleoplasm]
Where:
  Homologues of SLR1 (Os03g0707600) = any of EJB05_04943, EJB05_53728

Reaction 8: Jasmonate conjugation
Inputs: (-)-jasmonate + ATP + L-Ile
Outputs: Jasmonyl-isoleucine + AMP + PPi
Takes place in: cytosol
Enzyme or catalyst: Jasmonyl-isoleucine synthetase, ligase activity, forming carbon-nitrogen bonds (EC 6.3)
Where:
  L-Ile = L-isoleucine zwitterion
  Jasmonyl-isoleucine = (-)-Jasmonoyl-L-isoleucine
  Jasmonyl-isoleucine synthetase = any of EJB05_36311, Homologues of JAR1 (Os11g0186500)
  Homologues of JAR1 (Os11g0186500) = any of EJB05_05713, EJB05_05706
Next: step 9

Reaction 9: COI1 binds JA-Ile conjugate
Inputs: COI1 [cytosol] + Jasmonyl-isoleucine [cytosol]
Outputs: COI1 bound to JA-Ile [cytoplasm]
Where:
  COI1 = any of EJB05_18396, EJB05_07234, EJB05_35775
  COI1 bound to JA-Ile = complex of jasmonoyl-isoleucine, COI1
  jasmonoyl-isoleucine = (-)-Jasmonoyl-L-isoleucine
Next: step 10

Reaction 10: Ubiquitination and proteosomal degradation of JAZ
Inputs: JAZ
Takes place in: cytosol
Activators (+): COI1 bound to JA-Ile [cytoplasm]

Reaction 11: EIN3/EILI [cytosol] EIN3/EIL1 induced transcription [nucleoplasm]
Inputs: EIN3/EILI [cytosol]
Outputs: EIN3/EIL1 induced transcription [nucleoplasm]
Where:
  EIN3/EILI = any of EJB05_10469, Homologues of EIN3/EILI (Os08g0508700)
  Homologues of EIN3/EILI (Os08g0508700) = any of EJB05_48386, EJB05_53474

Reaction 12: Transcription of PDF 2.1 like
Outputs: PDF 2.1 Like
Takes place in: nucleoplasm
Activators (+): EJB05_03693
Where:
  PDF 2.1 Like = any of EJB05_08149, Homologues of PDF2.1 like (Os02g0629800)
  Homologues of PDF2.1 like (Os02g0629800) = any of EJB05_51894, EJB05_51892, EJB05_20705, EJB05_20706

Reaction 13: ORA59/ERF Like [nucleoplasm] upregulation of ERF [nucleoplasm]
Inputs: EJB05_03693
Outputs: upregulation of ERF
Takes place in: nucleoplasm
Activators (+): EIN3/EILI [cytosol]

Participating genes (44): EJB05_03693, EJB05_04674, EJB05_04693, EJB05_04943, EJB05_05151, EJB05_05706, EJB05_05713, EJB05_06089, EJB05_06161, EJB05_07234, EJB05_07813, EJB05_08149, EJB05_09361, EJB05_10469, EJB05_11277, EJB05_11418, EJB05_17271, EJB05_18396, EJB05_20705, EJB05_20706, EJB05_23253, EJB05_24801, EJB05_30944, EJB05_32112, EJB05_32797, EJB05_35775, EJB05_36311, EJB05_36551, EJB05_38247, EJB05_38297, EJB05_39960, EJB05_41387, EJB05_42960, EJB05_43185, EJB05_48386, EJB05_48974, EJB05_49737, EJB05_50555, EJB05_51892, EJB05_51894, EJB05_53474, EJB05_53728, EJB05_54010, EJB05_58123

These steps make up the pathway: Jasmonic acid signaling
Plant Reactome R-ECU-6787011

Part of: Hormone signaling, transport, and metabolism